1-deoxy-D-xylulose 5-phosphate biosynthesis in Breznakiella homolactica

Class: Metabolic intermediate biosynthesis. Proteins placed by automatic annotation (unreviewed entries).

Sub-pathway: 1-deoxy-D-xylulose 5-phosphate from D-glyceraldehyde 3-phosphate and pyruvate
Step 1 of 1: 1-deoxy-D-xylulose-5-phosphate synthase (EC 2.2.1.7). Genes: dxs (JFL75_10895, A0A7T7XJP7)
  D-glyceraldehyde 3-phosphate + pyruvate + H(+) = 1-deoxy-D-xylulose 5-phosphate + CO2 [RHEA:12605]
